Heme biosynthesis in Gudongella oleilytica W6

Genome GCF_004101785.1 (Tissierellia); 3 of 14 orthologous groups present.

- GlnS, Glutamyl-tRNA synthetase (COG0008; EC 6.1.1.17): EC328_RS08985 (WP_128426478.1, 491 aa)
- HemN, Coproporphyrinogen III oxidase, SAM-dependent (COG0635; EC 1.3.98.3): EC328_RS05225 (WP_128425809.1, 488 aa), EC328_RS06540 (WP_164906051.1, 377 aa)
- FldA, Protoporphyrinogen IX dehydrogenase (menaquionone) (COG0716; EC 1.3.5.3): EC328_RS03755 (WP_128425564.1, 158 aa)
Not found in this genome: HemA (COG0373), HemL (COG0001), HemB (COG0113), HemC (COG0181), HemD (COG1587), HemE (COG0407), HemF (COG0408), HemY (COG1232), HemJ (COG1981), HemH (COG0276), CysG2 (COG1648)
